AGORA2 Prevotella micans F0438: Aminosugar metabolism
Organism: Prevotella micans F0438
11 reactions and 12 genes.
Reactions are grouped by the subsystem they have in other AGORA2 strains.

1. Hexosaminidase, EC 3.2.1.52
   N,N-diacetylchitobiose + H2O <-> 2 N-acetyl-D-glucosamine  (cytoplasm)
   Genes: HMPREF9140_RS02205

2. N-Acetylglucosamine 2-Epimerase, EC 5.1.3.8
   N-acetyl-D-glucosamine <-> N-acetyl-D-mannosamine  (cytoplasm)
   Genes: HMPREF9140_RS06675

3. UDP-N-acetyl-D-glucosamine 2-epimerase (Hydrolysis), EC 3.2.1.183, 5.1.3.14, 5.1.3.7
   H2O + UDP-N-acetyl-alpha-D-glucosamine(2-) <-> N-acetyl-D-mannosamine + H+ + UDP  (cytoplasm)
   Genes: HMPREF9140_RS06445

4. UDP-N-Acetylglucosamine Diphosphorylase, EC 2.7.7.23
   N-Acetyl-D-glucosamine 1-phosphate + H+ + UTP -> Diphosphate + UDP-N-acetyl-alpha-D-glucosamine(2-)  (cytoplasm)

5. UDP-N-acetylglucosamine 2-epimerase, EC 5.1.3.14
   UDP-N-acetyl-alpha-D-glucosamine(2-) <-> UDP-N-acetyl-D-mannosamine  (cytoplasm)
   Genes: HMPREF9140_RS06445

6. UDP-N-Acetylglucosamine 4-Epimerase, EC 5.1.3.7
   UDP-N-acetyl-alpha-D-glucosamine(2-) <-> UDP-N-acetyl-D-galactosamine(2-)  (cytoplasm)
   Genes: HMPREF9140_RS00685

7. UDP-N-acetylglucosamine acyltransferase, EC 2.3.1.129
   (R)-3-Hydroxytetradecanoyl-[acyl-carrier protein] + UDP-N-acetyl-alpha-D-glucosamine(2-) <-> acyl carrier protein + UDP-3-O-(3-hydroxytetradecanoyl)-N-acetylglucosamine  (cytoplasm)
   Genes: HMPREF9140_RS01420 or HMPREF9140_RS09485

8. UDP-N-acetylglucosamine 1-carboxyvinyltransferase (EC 2.5.1.7)
   Phosphoenolpyruvate + UDP-N-acetyl-alpha-D-glucosamine(2-) <-> phosphate + UDP-N-acetyl-3-O-(1-carboxyvinyl)-D-glucosamine  (cytoplasm)
   Genes: HMPREF9140_RS06940

9. UDPgalactopyranose mutase, EC 5.4.99.9
   UDP-D-galactose(2-) -> UDP-D-galacto-1,4-furanose  (cytoplasm)
   Genes: HMPREF9140_RS04050

10. Glucosamine-6-Phosphate Deaminase, EC 3.5.99.6
   D-Glucosamine 6-phosphate + H2O -> D-Fructose 6-phosphate + Ammonium  (cytoplasm)
   Genes: HMPREF9140_RS05055 or HMPREF9140_RS05050 or HMPREF9140_RS07500

11. Glutamine-Fructose-6-Phosphate Transaminase, EC 2.6.1.16
   D-Fructose 6-phosphate + L-glutamine -> D-Glucosamine 6-phosphate + L-glutamate  (cytoplasm)
   Genes: HMPREF9140_RS04810